A KEGG organism pathway
Organism: Oxalobacter vibrioformis (Prokaryotes > Bacteria > Betaproteobacteria > Oxalobacter)
The steps and any description are KEGG's general ones. This genome's genes are matched to them by orthology.
Only part of this genome's gene assignments is listed here.

[Genes]
  mraY (NB640_05715): phospho-N-acetylmuramoyl-pentapeptide-transferase [K01000; EC 2.7.8.13]
  alr (NB640_00970): alanine racemase [K01775; EC 5.1.1.1]
  NB640_05690: D-alanine--D-alanine ligase [K01921; EC 6.3.2.4]
  murF (NB640_05720): UDP-N-acetylmuramoyl-tripeptide--D-alanyl-D-alanine ligase [K01929; EC 6.3.2.10]
  murG (NB640_05700): undecaprenyldiphospho-muramoylpentapeptide beta-N-acetylglucosaminyltransferase [K02563; EC 2.4.1.227]
  NB640_00450: M15 family metallopeptidase [K08641; EC 3.4.13.22]

This pathway is Vancomycin resistance - Oxalobacter vibrioformis.
KEGG pathway ovb01502
Class: Human Diseases > Drug resistance: antimicrobial
